Organism: Triticum aestivum
Source: MapMan bin assignment (PLAZA 5.0)

Genes assigned to this bin (3):
- LOC123084666 (uncharacterized LOC123084666)
- LOC123090463 (zinc finger CCHC domain-containing protein 8)
- LOC123095548 (uncharacterized LOC123095548)

MapMan bin: RNA processing > RNA surveillance > exosome complex > associated co-factor activities > Nuclear Exosome Targeting (NEXT) activation complex > component ZCCHC8
Identifier: 16.4.1.2.3.3
Parent bin: RNA processing > RNA surveillance > exosome complex > associated co-factor activities > Nuclear Exosome Targeting (NEXT) activation complex
